A KEGG organism pathway
Organism: Methylobacterium brachiatum (Prokaryotes > Bacteria > Alphaproteobacteria > Methylobacterium)
Projected from a reference pathway through KEGG orthologs, so not all of it need apply to this organism.
Only part of this genome's gene assignments is listed here.

[Reactions]
* Malonyl-[acp] methyl ester => 3-Ketoglutaryl-[acp] methyl ester. Malonyl-[acp] methyl ester + Malonyl-[acyl-carrier protein] <=> 3-Ketoglutaryl-[acp] methyl ester + CO2 + Acyl-carrier protein (R10115, EC 2.3.1.179). Catalysed by 3-oxoacyl-[acyl-carrier-protein] synthase II: fabF (EBB05_03640).
* Enoylglutaryl-[acp] methyl ester => Glutaryl-[acp] methyl ester. Enoylglutaryl-[acp] methyl ester + NADPH + H+ <=> Glutaryl-[acp] methyl ester + NADP+ (R10118, EC 1.3.1.10). Catalysed by enoyl-[acyl-carrier protein] reductase I: fabI (EBB05_01550), fabI (EBB05_12715), fabI (EBB05_17050).
* Glutaryl-[acp] methyl ester => 3-Ketopimeloyl-[acp] methyl ester. Glutaryl-[acp] methyl ester + Malonyl-[acyl-carrier protein] <=> 3-Ketopimeloyl-[acp] methyl ester + CO2 + Acyl-carrier protein (R10119, EC 2.3.1.179). Catalysed by 3-oxoacyl-[acyl-carrier-protein] synthase II: fabF.
* Enoylpimeloyl-[acp] methyl ester => Pimeloyl-[acyl-carrier protein] methyl ester. Enoylpimeloyl-[acp] methyl ester + NADPH + H+ <=> Pimeloyl-[acyl-carrier protein] methyl ester + NADP+ (R10122, EC 1.3.1.10). Catalysed by enoyl-[acyl-carrier protein] reductase I: fabI.
* 7,8-Diaminononanoate => Dethiobiotin. ATP + 7,8-Diaminononanoate + CO2 <=> ADP + Orthophosphate + Dethiobiotin (R03182, EC 6.3.3.3). Catalysed by dethiobiotin synthetase: bioD (EBB05_10880).
* Dethiobiotin => Biotin. Dethiobiotin + Sulfur donor + 2 S-Adenosyl-L-methionine + 2 e- + 2 H+ <=> Biotin + 2 L-Methionine + 2 5'-Deoxyadenosine (R01078, EC 2.8.1.6). Catalysed by biotin synthase: bioB (EBB05_25490).
* 8-Amino-7-(carboxyamino)nonanoate => Dethiobiotin. 8-Amino-7-(carboxyamino)nonanoate + ATP <=> Dethiobiotin + ADP + Orthophosphate (R12934, EC 6.3.3.3). Catalysed by dethiobiotin synthetase: bioD.

The pathway described above: Biotin metabolism - Methylobacterium brachiatum
KEGG pathway mbrc00780
Class: Metabolism > Metabolism of cofactors and vitamins
